Oxidative Phosphorylation in Pseudomonas guineae LMG 24016
Subsystem of EMBL GEMs Pseudomonas guineae LMG 24016, a genome-scale metabolic model of Pseudomonas guineae LMG 24016. It holds 24 reactions and 60 genes.
The model file names no subsystems; reactions are grouped by the subsystem or pathway that their identifiers have in BiGG, VMH, KEGG or MetaCyc, so a group may be only a fragment of its pathway.

1. ATP synthase (four protons for one ATP) (periplasm), EC 3.6.3.14
   ADP [cytosol] + Phosphate [cytosol] + 4 H+ [periplasm] -> ATP [cytosol] + 3 H+ [cytosol] + H2O [cytosol]
   Genes: WP_002555987.1 and WP_090240969.1 and WP_090240971.1 and WP_090240972.1 and WP_090240974.1 and WP_090240976.1 and WP_090240978.1 and WP_090240980.1

2. Cytochrome oxidase bd (ubiquinol-8: 2 protons) (periplasm)
   2 H+ [cytosol] + 0.5 O2 [cytosol] + Ubiquinol-8 [cytosol] -> H2O [cytosol] + Ubiquinone-8 [cytosol] + 2 H+ [periplasm]
   Genes: WP_090240124.1 and WP_090240125.1

3. Glucose dehydrogenase (ubiquinone-8 as acceptor)
   Ubiquinone-8 [cytosol] + D-Glucose [extracellular space] + H2O [extracellular space] -> Ubiquinol-8 [cytosol] + D-Gluconate [extracellular space] + H+ [extracellular space]
   Genes: WP_090242622.1

4. Glucose dehydrogenase (ubiquinone-8 as acceptor) (periplasm)
   Ubiquinone-8 [cytosol] + D-Glucose [periplasm] + H2O [periplasm] -> Ubiquinol-8 [cytosol] + D-Gluconate [periplasm] + H+ [periplasm]
   Genes: WP_090240367.1 or WP_090242622.1

5. L-Lactate dehydrogenase (ubiquinone), EC 1.1.2.3
   L-Lactate + Ubiquinone-8 -> Pyruvate + Ubiquinol-8  (cytosol)
   Genes: WP_090243621.1

6. L-Lactate dehydrogenase (menaquinone), EC 1.1.2.3
   L-Lactate + Menaquinone 8 -> Menaquinol 8 + Pyruvate  (cytosol)
   Genes: WP_090243621.1

7. NADH dehydrogenase (menaquinone-8 & 0 protons)
   H+ + Menaquinone 8 + NADH -> Menaquinol 8 + NAD+  (cytosol)
   Genes: WP_090237857.1 or WP_090241589.1

8. NADH dehydrogenase (ubiquinone-8 & 3 protons) (periplasm), EC 1.6.5.3
   4 H+ [cytosol] + NADH [cytosol] + Ubiquinone-8 [cytosol] -> NAD+ [cytosol] + Ubiquinol-8 [cytosol] + 3 H+ [periplasm]
   Genes: WP_090240718.1 and WP_090240720.1 and WP_090240722.1 and WP_090240724.1 and WP_090240726.1 and WP_090240728.1 and WP_090240730.1 and WP_090240731.1 and WP_090240732.1 and WP_090240733.1 and WP_090240734.1 and WP_090240735.1 and WP_090241575.1

9. NADH dehydrogenase (ubiquinone-8 )
   H+ + NADH + Ubiquinone-8 -> NAD+ + Ubiquinol-8  (cytosol)
   Genes: WP_090240058.1 or WP_090241589.1

10. NADPH Quinone Reductase (Ubiquinone-8)
   H+ + NADPH + Ubiquinone-8 -> NADP+ + Ubiquinol-8  (cytosol)
   Genes: WP_090240896.1 or WP_090241668.1 or WP_090241927.1

11. NADPH Quinone Reductase (Menaquinone-8)
   H+ + Menaquinone 8 + NADPH -> Menaquinol 8 + NADP+  (cytosol)
   Genes: WP_090237857.1 or WP_090241668.1

12. NAD transhydrogenase, EC 1.6.1.3
   NAD+ + NADPH -> NADH + NADP+  (cytosol)
   Genes: WP_090238189.1 or (WP_090241159.1 and WP_090241163.1) or (WP_090241161.1 and WP_090241163.1)

13. Nitrite Reductase (NADH), EC 1.7.1.4
   5 H+ + 3 NADH + Nitrite -> 2 H2O + 3 NAD+ + Ammonium  (cytosol)
   Genes: WP_090241770.1 and WP_090241771.1

14. QRr
   H+ + NADPH + Ubiquinone -> NADP+ + Ubiquinol  (cytosol)
   Genes: WP_090242038.1

15. Succinate dehydrogenase (irreversible)
   Ubiquinone-8 + Succinate -> Fumarate + Ubiquinol-8  (cytosol)
   Genes: WP_090242062.1 and WP_090242063.1 and WP_090242064.1 and WP_090242116.1

16. NAD(P) transhydrogenase, EC 1.6.1.1
   NADH [cytosol] + NADP+ [cytosol] + 2 H+ [extracellular space] -> 2 H+ [cytosol] + NAD+ [cytosol] + NADPH [cytosol]
   Genes: WP_090241159.1 and WP_090241163.1

17. NAD(P) transhydrogenase (periplasm), EC 1.6.1.1
   NADH [cytosol] + NADP+ [cytosol] + 2 H+ [periplasm] -> 2 H+ [cytosol] + NAD+ [cytosol] + NADPH [cytosol]
   Genes: (WP_090241159.1 and WP_090241163.1) or (WP_090241161.1 and WP_090241163.1)

18. Thioredoxin reductase (NADPH), EC 1.8.1.9
   H+ + NADPH + Oxidized thioredoxin -> NADP+ + Reduced thioredoxin  (cytosol)
   Genes: WP_090240318.1 or WP_090241960.1 or WP_090242036.1 or WP_090243165.1 or WP_090244521.1 or (WP_090241426.1 and WP_090241960.1) or (WP_090241960.1 and WP_090243165.1)

19. CYO1b
   0.5 O2 + 2 Ferrocytochrome c C42H53FeN8O6S2 -> H2O + 2 Ferricytochrome c  (cytosol)
   Genes: (WP_090241177.1 and WP_090241179.1 and WP_090241181.1 and WP_090241183.1) or (WP_090242352.1 and WP_090242354.1 and WP_090242358.1 and WP_090242360.1)

20. CYO1 KT
   2 H+ [cytosol] + Ubiquinol-8 [cytosol] + 2 Ferricytochrome c [cytosol] -> Ubiquinone-8 [cytosol] + 2 H+ [periplasm] + 2 Ferrocytochrome c C42H53FeN8O6S2 [cytosol]
   Genes: WP_090239887.1 and WP_090239889.1 and WP_090239891.1

21. NADH dehydrogenase (demethylmenaquinone-8 & 0 protons)
   2-Demethylmenaquinone 8 + H+ + NADH -> 2-Demethylmenaquinol 8 + NAD+  (cytosol)
   Genes: WP_090241589.1

22. Tetrathionate Dehydrogenase Demethylmenaquinol 8 periplasm
   2-Demethylmenaquinol 8 [cytosol] + Tetrathionate [periplasm] -> 2-Demethylmenaquinone 8 [cytosol] + 2 H+ [periplasm] + 2 Thiosulfate [periplasm]

23. NADPH Quinone Reductase (2-Demethylmenaquinone-8)
   2-Demethylmenaquinone 8 + H+ + NADPH -> 2-Demethylmenaquinol 8 + NADP+  (cytosol)
   Genes: WP_090241668.1

24. Trimethylamine N-oxide reductase (demethylmenaquinol 8)
   2-Demethylmenaquinol 8 [cytosol] + H+ [extracellular space] + Trimethylamine N-oxide [extracellular space] -> 2-Demethylmenaquinone 8 [cytosol] + H2O [extracellular space] + Trimethylamine [extracellular space]